A KEGG organism pathway
Organism: Pelagibacterium nitratireducens (Prokaryotes > Bacteria > Alphaproteobacteria > Pelagibacterium)
The steps and any description are KEGG's general ones. This genome's genes are matched to them by orthology.
Only part of this genome's gene assignments is listed here.

[Reaction sequence 1 (genes listed for only part of it)]
(1) 2-Oxoglutarate + Enzyme N6-(lipoyl)lysine => [Dihydrolipoyllysine-residue succinyltransferase] S-succinyldihydrolipoyllysine. Reaction R00621 then R03316 or R01700.
(2) [Dihydrolipoyllysine-residue succinyltransferase] S-succinyldihydrolipoyllysine <=> Succinyl-CoA + Enzyme N6-(dihydrolipoyl)lysine. Succinyl-CoA + Enzyme N6-(dihydrolipoyl)lysine <=> CoA + [Dihydrolipoyllysine-residue succinyltransferase] S-succinyldihydrolipoyllysine (R02570, EC 2.3.1.61). Catalysed by 2-oxoglutarate dehydrogenase E2 component (dihydrolipoamide succinyltransferase): odhB (V6617_01125).
(3) Enzyme N6-(dihydrolipoyl)lysine <=> Enzyme N6-(lipoyl)lysine. Enzyme N6-(dihydrolipoyl)lysine + NAD+ <=> Enzyme N6-(lipoyl)lysine + NADH + H+ (R07618, EC 1.8.1.4). Catalysed by dihydrolipoyl dehydrogenase: lpdA (V6617_01135), lpdA (V6617_10425).
(4) Succinyl-CoA <=> Succinate. ATP + Succinate + CoA <=> ADP + Orthophosphate + Succinyl-CoA (R00405, EC 6.2.1.5). Catalysed by succinyl-CoA synthetase alpha subunit: sucD (V6617_01115); succinyl-CoA synthetase beta subunit: sucC (V6617_01110).
(5) Succinate <=> Fumarate. Quinone + Succinate <=> Hydroquinone + Fumarate (R02164, EC 1.3.5.1). Catalysed by succinate dehydrogenase flavoprotein subunit: sdhA (V6617_01075); succinate dehydrogenase cytochrome b subunit: sdhC (V6617_01065); succinate dehydrogenase membrane anchor subunit: sdhD (V6617_01070).
(6) Fumarate <=> (S)-Malate. (S)-Malate <=> Fumarate + H2O (R01082, EC 4.2.1.2). Catalysed by fumarate hydratase, class II: fumC (V6617_02775).
(7) (S)-Malate <=> Oxaloacetate. (S)-Malate + NAD+ <=> Oxaloacetate + NADH + H+ (R00342, EC 1.1.1.37). Catalysed by malate dehydrogenase: mdh (V6617_01105).

[Reaction sequence 2 (genes listed for only part of it)]
(1) Oxaloacetate + Acetyl-CoA <=> Citrate. Citrate + CoA <=> Acetyl-CoA + H2O + Oxaloacetate (R00351, EC 2.3.3.1). Catalysed by citrate synthase: V6617_15910.
(2) Citrate <=> Isocitrate. Citrate <=> cis-Aconitate + H2O (R01325, EC 4.2.1.3). Catalysed by aconitate hydratase A / 2-methylisocitrate dehydratase: acnA (V6617_00605). Then: Isocitrate <=> cis-Aconitate + H2O (R01900, EC 4.2.1.3). Catalysed by aconitate hydratase A / 2-methylisocitrate dehydratase: acnA. Alternatively: Citrate <=> Isocitrate (R01324, EC 4.2.1.3). Catalysed by aconitate hydratase A / 2-methylisocitrate dehydratase: acnA.
(3) Isocitrate => 2-Oxoglutarate. Reaction R01899 then R00268 or R00267 or R00709.

[Further reactions]
Pyruvate + Thiamin diphosphate => 2-(alpha-Hydroxyethyl)thiamine diphosphate. Pyruvate + Thiamin diphosphate <=> 2-(alpha-Hydroxyethyl)thiamine diphosphate + CO2 (R00014, EC 1.2.4.1). Catalysed by pyruvate dehydrogenase E1 component subunit alpha: pdhA (V6617_10445).
2-(alpha-Hydroxyethyl)thiamine diphosphate + Enzyme N6-(lipoyl)lysine <=> [Dihydrolipoyllysine-residue acetyltransferase] S-acetyldihydrolipoyllysine + Thiamin diphosphate (R03270, EC 1.2.4.1). Catalysed by pyruvate dehydrogenase E1 component subunit alpha: pdhA.
Pyruvate => Oxaloacetate. ATP + Pyruvate + HCO3- <=> ADP + Orthophosphate + Oxaloacetate (R00344, EC 6.4.1.1). Catalysed by pyruvate carboxylase: pyc (V6617_02730).

The pathway described above: Citrate cycle (TCA cycle) - Pelagibacterium nitratireducens
KEGG pathway pnf00020
Class: Metabolism > Carbohydrate metabolism

[Modules complete in this genome]
Citrate cycle, first carbon oxidation, oxaloacetate => 2-oxoglutarate (M00010)
Citrate cycle, second carbon oxidation, 2-oxoglutarate => oxaloacetate (M00011)
Gluconeogenesis, oxaloacetate => fructose-6P (M00003)
